Organism: Cognatiyoonia sediminum. Proteins placed by automatic annotation (unreviewed entries).

Sub-pathway: CO(2) and NH(3) from urea (urease route)
Step 1 of 1: urease (EC 3.5.1.5). Genes: ureA (SAMN05444003_3271, A0A1M5T6Y2), ureB (SAMN05444003_3272, A0A1M5T724), ureC (SAMN05444003_3273, A0A1M5T738)
  urea + 2 H2O + H(+) = hydrogencarbonate + 2 NH4(+) [RHEA:20557]

Pathway: urea degradation (nitrogen metabolism) in Cognatiyoonia sediminum.
